Organism: Oryza meridionalis
Source: PlantRegMap
Method: promoter scan with the factor's binding motif, no further support

Genes with the motif in their promoter (795):
EFTS, EIF6, NCRNA_1056, NCRNA_113, NCRNA_119, NCRNA_123, NCRNA_1380, NCRNA_1674, NCRNA_249, NCRNA_255, NCRNA_429, NCRNA_461, NCRNA_7100, NCRNA_7164, NCRNA_897, NCRNA_920, NCRNA_979, NCRNA_981, NCRNA_985, NCRNA_986, NCRNA_988, OMERI01G00590, OMERI01G00830, OMERI01G01120, OMERI01G01540,
OMERI01G01770, OMERI01G01920, OMERI01G02090, OMERI01G02760, OMERI01G02770, OMERI01G02930, OMERI01G04320, OMERI01G04500, OMERI01G04620, OMERI01G04940, OMERI01G04950, OMERI01G05300, OMERI01G05470, OMERI01G05530, OMERI01G06080, OMERI01G06390, OMERI01G07420, OMERI01G08430, OMERI01G08490, OMERI01G08580, OMERI01G08690, OMERI01G09000, OMERI01G09180, OMERI01G09190, OMERI01G09200,
OMERI01G09980, OMERI01G10150, OMERI01G10160, OMERI01G10260, OMERI01G10300, OMERI01G10390, OMERI01G11670, OMERI01G11690, OMERI01G11750, OMERI01G12230, OMERI01G12640, OMERI01G15280, OMERI01G16310, OMERI01G16740, OMERI01G17240, OMERI01G17270, OMERI01G17290, OMERI01G17420, OMERI01G17430, OMERI01G17590, OMERI01G17600, OMERI01G17610, OMERI01G17800, OMERI01G17870, OMERI01G18450,
OMERI01G18600, OMERI01G18720, OMERI01G18870, OMERI01G19220, OMERI01G19270, OMERI01G20040, OMERI01G20170, OMERI01G20260, OMERI01G21660, OMERI01G22130, OMERI01G22150, OMERI01G22300, OMERI01G22380, OMERI01G22440, OMERI01G23280, OMERI01G23440, OMERI01G23450, OMERI01G23710, OMERI01G23860, OMERI01G24230, OMERI01G24430, OMERI01G24450, OMERI01G24700, OMERI01G25710, OMERI01G26300,
OMERI01G26310, OMERI01G26810, OMERI01G27340, OMERI01G27450, OMERI01G27560, OMERI01G27920, OMERI01G29240, OMERI01G29250, OMERI01G29750, OMERI01G30600, OMERI01G30630, OMERI01G31380, OMERI01G31650, OMERI01G31870, OMERI01G31890, OMERI01G33210, OMERI01G33460, OMERI01G33560, OMERI01G34270, OMERI01G36460, OMERI01G36660, OMERI01G36740, OMERI01G37040, OMERI01G37110, OMERI01G37190,
OMERI01G37400, OMERI01G37850, OMERI01G37870, OMERI01G38390, OMERI01G38540, OMERI01G38880, OMERI01G39130, OMERI01G39290, OMERI01G39660, OMERI01G39960, OMERI01G41700, OMERI01G41780, OMERI01G41880, OMERI02G00230, OMERI02G00970, OMERI02G01130, OMERI02G01280, OMERI02G01360, OMERI02G01410, OMERI02G01680, OMERI02G01830, OMERI02G02040, OMERI02G02120, OMERI02G03500, OMERI02G03510,
OMERI02G03650, OMERI02G04010, OMERI02G04340, OMERI02G04770, OMERI02G05470, OMERI02G06650, OMERI02G06780, OMERI02G07110, OMERI02G07290, OMERI02G07700, OMERI02G07720, OMERI02G08070, OMERI02G08340, OMERI02G08410, OMERI02G08470, OMERI02G10200, OMERI02G10610, OMERI02G10890, OMERI02G11020, OMERI02G11120, OMERI02G11630, OMERI02G11690, OMERI02G11700, OMERI02G11840, OMERI02G12130,
OMERI02G12580, OMERI02G12640, OMERI02G12960, OMERI02G14060, OMERI02G14100, OMERI02G14140, OMERI02G14160, OMERI02G14420, OMERI02G14950, OMERI02G15340, OMERI02G15380, OMERI02G15880, OMERI02G16060, OMERI02G16360, OMERI02G16500, OMERI02G16510, OMERI02G16520, OMERI02G16920, OMERI02G17410, OMERI02G17460, OMERI02G17830, OMERI02G18490, OMERI02G18770, OMERI02G19110, OMERI02G19130,
OMERI02G19490, OMERI02G19800, OMERI02G20240, OMERI02G20420, OMERI02G21140, OMERI02G21510, OMERI02G21920, OMERI02G22790, OMERI02G23170, OMERI02G23480, OMERI02G23690, OMERI02G23940, OMERI02G24370, OMERI02G24400, OMERI02G24790, OMERI02G24930, OMERI02G25570, OMERI02G25890, OMERI02G26400, OMERI02G28780, OMERI02G28790, OMERI02G29080, OMERI02G29570, OMERI02G29620, OMERI02G30110,
OMERI02G30690, OMERI02G30890, OMERI02G31370, OMERI02G31420, OMERI02G31430, OMERI02G31950, OMERI02G32360, OMERI02G33260, OMERI02G33690, OMERI02G33710, OMERI02G33820, OMERI02G34070, OMERI02G34160, OMERI02G34490, OMERI02G34500, OMERI02G34920, OMERI03G00050, OMERI03G00140, OMERI03G00420, OMERI03G00440, OMERI03G00480, OMERI03G00760, OMERI03G00880, OMERI03G01020, OMERI03G01140,
OMERI03G01280, OMERI03G01590, OMERI03G01620, OMERI03G02010, OMERI03G02330, OMERI03G02410, OMERI03G02470, OMERI03G02510, OMERI03G03980, OMERI03G04310, OMERI03G04620, OMERI03G04740, OMERI03G05030, OMERI03G05190, OMERI03G05680, OMERI03G05710, OMERI03G06700, OMERI03G06910, OMERI03G07670, OMERI03G08880, OMERI03G09360, OMERI03G09850, OMERI03G11180, OMERI03G11300, OMERI03G11830,
OMERI03G11920, OMERI03G12050, OMERI03G12220, OMERI03G12460, OMERI03G12680, OMERI03G12860, OMERI03G13010, OMERI03G13110, OMERI03G13130, OMERI03G13140, OMERI03G13390, OMERI03G13460, OMERI03G13470, OMERI03G13480, OMERI03G13500, OMERI03G13700, OMERI03G14190, OMERI03G14420, OMERI03G14590, OMERI03G15000, OMERI03G15090, OMERI03G15270, OMERI03G15890, OMERI03G15920, OMERI03G16800,
OMERI03G17460, OMERI03G17760, OMERI03G17950, OMERI03G19130, OMERI03G20400, OMERI03G20730, OMERI03G21520, OMERI03G21660, OMERI03G21890, OMERI03G23640, OMERI03G23650, OMERI03G23970, OMERI03G24650, OMERI03G24750, OMERI03G25050, OMERI03G25180, OMERI03G25850, OMERI03G26040, OMERI03G26680, OMERI03G27420, OMERI03G27490, OMERI03G27720, OMERI03G28440, OMERI03G28500, OMERI03G28660,
OMERI03G28830, OMERI03G29330, OMERI03G29640, OMERI03G29860, OMERI03G30040, OMERI03G30250, OMERI03G31260, OMERI03G31370, OMERI03G31720, OMERI03G31890, OMERI03G32660, OMERI03G32720, OMERI03G32800, OMERI03G32820, OMERI03G33020, OMERI03G33290, OMERI03G33530, OMERI03G34020, OMERI03G34230, OMERI03G34720, OMERI03G35130, OMERI03G35360, OMERI03G35590, OMERI03G35710, OMERI03G36450,
OMERI03G36820, OMERI03G37560, OMERI04G00160, OMERI04G00640, OMERI04G00960, OMERI04G01220, OMERI04G01550, OMERI04G01590, OMERI04G01900, OMERI04G02550, OMERI04G02760, OMERI04G03080, OMERI04G03530, OMERI04G04720, OMERI04G06020, OMERI04G06670, OMERI04G07250, OMERI04G08190, OMERI04G08940, OMERI04G09860, OMERI04G10790, OMERI04G10820, OMERI04G11020, OMERI04G11050, OMERI04G11420,
OMERI04G11590, OMERI04G11730, OMERI04G11810, OMERI04G11830, OMERI04G12850, OMERI04G12940, OMERI04G13170, OMERI04G13570, OMERI04G14250, OMERI04G14900, OMERI04G15530, OMERI04G15600, OMERI04G16100, OMERI04G16400, OMERI04G16750, OMERI04G17090, OMERI04G17100, OMERI04G17140, OMERI04G17910, OMERI04G18200, OMERI04G18220, OMERI04G18230, OMERI04G18580, OMERI04G19740, OMERI04G19750,
OMERI04G20170, OMERI04G20270, OMERI04G20280, OMERI04G21000, OMERI04G21400, OMERI04G21410, OMERI04G21630, OMERI04G22380, OMERI04G23380, OMERI04G24880, OMERI05G01380, OMERI05G01900, OMERI05G01990, OMERI05G02180, OMERI05G02310, OMERI05G02900, OMERI05G03410, OMERI05G03420, OMERI05G03900, OMERI05G04390, OMERI05G05680, OMERI05G07260, OMERI05G08130, OMERI05G08510, OMERI05G10360,
OMERI05G10840, OMERI05G11280, OMERI05G11370, OMERI05G12030, OMERI05G12090, OMERI05G12310, OMERI05G12430, OMERI05G13740, OMERI05G14730, OMERI05G15020, OMERI05G15170, OMERI05G16090, OMERI05G16290, OMERI05G16320, OMERI05G16330, OMERI05G16340, OMERI05G17250, OMERI05G17340, OMERI05G18430, OMERI05G18500, OMERI05G18640, OMERI05G18980, OMERI05G19190, OMERI05G19870, OMERI05G20030,
OMERI05G20170, OMERI05G20210, OMERI05G20320, OMERI05G20550, OMERI05G20740, OMERI05G21530, OMERI05G22080, OMERI05G22700, OMERI05G22960, OMERI05G23080, OMERI05G23370, OMERI05G23510, OMERI05G23880, OMERI06G00070, OMERI06G01370, OMERI06G01620, OMERI06G01950, OMERI06G02240, OMERI06G02590, OMERI06G04220, OMERI06G04620, OMERI06G05360, OMERI06G07070, OMERI06G07210, OMERI06G07310,
OMERI06G07360, OMERI06G07850, OMERI06G08430, OMERI06G08590, OMERI06G08790, OMERI06G09300, OMERI06G09540, OMERI06G10590, OMERI06G11220, OMERI06G11620, OMERI06G11630, OMERI06G13230, OMERI06G13240, OMERI06G13350, OMERI06G13510, OMERI06G13540, OMERI06G13680, OMERI06G13990, OMERI06G14120, OMERI06G14440, OMERI06G14480, OMERI06G14820, OMERI06G15640, OMERI06G15840, OMERI06G16320,
OMERI06G16350, OMERI06G17440, OMERI06G17910, OMERI06G17990, OMERI06G18400, OMERI06G19910, OMERI06G20020, OMERI06G20030, OMERI06G20370, OMERI06G20480, OMERI06G22400, OMERI06G22690, OMERI06G22800, OMERI06G23650, OMERI06G23890, OMERI06G24170, OMERI06G24490, OMERI06G24690, OMERI06G24730, OMERI06G24870, OMERI06G25440, OMERI06G26090, OMERI06G26230, OMERI07G00540, OMERI07G00690,
OMERI07G00890, OMERI07G01040, OMERI07G01230, OMERI07G01350, OMERI07G01830, OMERI07G02190, OMERI07G02230, OMERI07G02650, OMERI07G03010, OMERI07G03350, OMERI07G03390, OMERI07G03510, OMERI07G03660, OMERI07G04010, OMERI07G04210, OMERI07G04220, OMERI07G04390, OMERI07G04400, OMERI07G05290, OMERI07G05300, OMERI07G05310, OMERI07G05360, OMERI07G05820, OMERI07G06300, OMERI07G06320,
OMERI07G06830, OMERI07G06860, OMERI07G07560, OMERI07G07590, OMERI07G09310, OMERI07G10350, OMERI07G12610, OMERI07G12630, OMERI07G13630, OMERI07G14670, OMERI07G14830, OMERI07G15170, OMERI07G15320, OMERI07G15540, OMERI07G15850, OMERI07G15910, OMERI07G16820, OMERI07G17030, OMERI07G17210, OMERI07G17290, OMERI07G17410, OMERI07G17820, OMERI07G17960, OMERI07G18130, OMERI07G18870,
OMERI07G18880, OMERI07G18940, OMERI07G19120, OMERI07G19490, OMERI07G19670, OMERI07G19780, OMERI07G19790, OMERI07G19870, OMERI07G19960, OMERI07G21440, OMERI07G21780, OMERI07G23020, OMERI07G23650, OMERI07G23730, OMERI07G23900, OMERI07G23930, OMERI08G00210, OMERI08G00290, OMERI08G01240, OMERI08G01450, OMERI08G01740, OMERI08G01800, OMERI08G02130, OMERI08G02270, OMERI08G02280,
OMERI08G02360, OMERI08G02370, OMERI08G03230, OMERI08G03300, OMERI08G03530, OMERI08G03580, OMERI08G04120, OMERI08G04280, OMERI08G04290, OMERI08G04550, OMERI08G05440, OMERI08G06300, OMERI08G07090, OMERI08G07290, OMERI08G07680, OMERI08G08200, OMERI08G08320, OMERI08G09470, OMERI08G09870, OMERI08G09930, OMERI08G10200, OMERI08G10590, OMERI08G10740, OMERI08G10940, OMERI08G11360,
OMERI08G11790, OMERI08G11850, OMERI08G12580, OMERI08G12650, OMERI08G13130, OMERI08G13970, OMERI08G13980, OMERI08G17660, OMERI08G18230, OMERI09G01330, OMERI09G01810, OMERI09G01820, OMERI09G03580, OMERI09G03910, OMERI09G04060, OMERI09G04570, OMERI09G04580, OMERI09G06390, OMERI09G06760, OMERI09G06930, OMERI09G07180, OMERI09G07380, OMERI09G07490, OMERI09G07990, OMERI09G08500,
OMERI09G08560, OMERI09G09540, OMERI09G09860, OMERI09G09870, OMERI09G10390, OMERI09G12550, OMERI09G12700, OMERI09G12770, OMERI09G12820, OMERI09G13000, OMERI09G13090, OMERI09G13100, OMERI09G13240, OMERI09G14100, OMERI10G00050, OMERI10G00200, OMERI10G00210, OMERI10G00490, OMERI10G00570, OMERI10G00930, OMERI10G01180, OMERI10G01340, OMERI10G02230, OMERI10G03050, OMERI10G03600,
OMERI10G04130, OMERI10G04150, OMERI10G04170, OMERI10G04390, OMERI10G04580, OMERI10G04940, OMERI10G05290, OMERI10G05960, OMERI10G06160, OMERI10G06980, OMERI10G07020, OMERI10G07170, OMERI10G07190, OMERI10G07790, OMERI10G07970, OMERI10G08290, OMERI10G08430, OMERI10G08620, OMERI10G10060, OMERI10G10210, OMERI10G10490, OMERI10G10950, OMERI10G10960, OMERI10G11360, OMERI10G11720,
OMERI10G12450, OMERI10G12590, OMERI10G12630, OMERI10G13390, OMERI10G13450, OMERI10G13840, OMERI10G13940, OMERI10G14010, OMERI10G14570, OMERI10G15290, OMERI11G00430, OMERI11G00750, OMERI11G00790, OMERI11G01100, OMERI11G01240, OMERI11G01250, OMERI11G01640, OMERI11G02400, OMERI11G02680, OMERI11G03270, OMERI11G03490, OMERI11G03630, OMERI11G04860, OMERI11G04890, OMERI11G06410,
OMERI11G06560, OMERI11G08330, OMERI11G09610, OMERI11G10170, OMERI11G10440, OMERI11G10500, OMERI11G10590, OMERI11G10700, OMERI11G11060, OMERI11G11220, OMERI11G11670, OMERI11G11680, OMERI11G11860, OMERI11G12010, OMERI11G12390, OMERI11G12520, OMERI11G13780, OMERI11G13850, OMERI11G14210, OMERI11G14220, OMERI11G15580, OMERI11G16010, OMERI11G16190, OMERI11G16200, OMERI11G16530,
OMERI11G17560, OMERI11G18600, OMERI11G19330, OMERI12G01470, OMERI12G01690, OMERI12G02130, OMERI12G02380, OMERI12G02720, OMERI12G03190, OMERI12G03600, OMERI12G04240, OMERI12G04510, OMERI12G04540, OMERI12G04550, OMERI12G04780, OMERI12G05530, OMERI12G05670, OMERI12G06230, OMERI12G06250, OMERI12G07080, OMERI12G07940, OMERI12G08440, OMERI12G09400, OMERI12G10030, OMERI12G10040,
OMERI12G10860, OMERI12G11200, OMERI12G11280, OMERI12G11960, OMERI12G11990, OMERI12G12520, OMERI12G12560, OMERI12G13140, OMERI12G13300, OMERI12G13360, OMERI12G13380, OMERI12G13450, OMERI12G13490, OMERI12G13680, OMERI12G13700, OMERI12G15090, PFK, TRNA_117, TRNA_138, TRNA_156

Regulon: OMERI06G05430 targets
